RHO GTPase cycle

Organism: Rattus norvegicus
Source: Reactome R-RNO-9012999; GO: regulation of small GTPase mediated signal transduction (GO:0051056)

Inferred computationally, by protein orthology, from the curated human pathway; names of forms and residue numbers follow that pathway's proteins.

Part of: Signaling by Rho GTPases
Contains the pathways:
- RHOA GTPase cycle
- RHOH GTPase cycle
- RHOV GTPase cycle
- RND1 GTPase cycle
- RHOC GTPase cycle
- RHOU GTPase cycle
- RHOG GTPase cycle
- RND2 GTPase cycle
- RHOJ GTPase cycle
- RAC2 GTPase cycle
- RND3 GTPase cycle
- RHOBTB GTPase Cycle
- RHOB GTPase cycle
- CDC42 GTPase cycle
- RAC1 GTPase cycle
- RAC3 GTPase cycle
- RHOQ GTPase cycle
- RHOF GTPase cycle

References, PMID: 19818399, 31208035, 16254241, 24071720, 28664531, 22931484, 22260703, 23850828, 28610953, 16190977, 12636908, 15546864, 27481945, 25482645, 29157138, 17222083, 29364559, 24622787, 26363959, 31514269, 18311041, 29222186, 31113848, 31344837, 16212495, 27301673, 27628050, 28029388, 29596304, 23648569, 9308960, 26707701, 28350208, 27875099, 27556037, 27548350, 18298893, 23732472, 31894645, 26555387, 27314616, 22103495, 17035353, 27314390, 29330095, 28541439

Members (sub-pathways included) (408): A0A8I5ZZX2, A0A8I6A880, AABR07021573.2, Aaas, Abcd3, Abi1, Abi2, Abl2, Abr, Acbd5, Actb, Actc1, Actg1, Actn1, Add3, Akap12, Akap13, Aldh3a2, Als2, Amigo2, Ankle2, Ankrd26, Anln, Arap1, Arap2, Arap3, Arfgap3, Arhgap1, Arhgap10, Arhgap11a, Arhgap12, Arhgap15, Arhgap17, Arhgap18, Arhgap19, Arhgap20, Arhgap21, Arhgap22, Arhgap23, Arhgap24, Arhgap25, Arhgap26, Arhgap27, Arhgap28, Arhgap29, Arhgap30, Arhgap31, Arhgap32, Arhgap33, Arhgap35, Arhgap4, Arhgap40, Arhgap42, Arhgap44, Arhgap45, Arhgap5, Arhgap6, Arhgap8, Arhgdia, Arhgdig, Arhgef1, Arhgef10, Arhgef10l, Arhgef11, Arhgef12, Arhgef15, Arhgef16, Arhgef17, Arhgef19, Arhgef2, Arhgef25, Arhgef26, Arhgef28, Arhgef39, Arhgef4, Arhgef5, Arhgef6, Arhgef7, Arhgef9, Arl13b, Armcx3, Atp6ap1, B5DF74, Baiap2, Baiap2l1, Baiap2l2, Basp1, Bcap31, Bcr, Bltp3b, Brk1, C1qbp, Cav1, Cavin1, Ccdc187, Ccdc88a, Ccp110, Cct2, Cct6a, Cct7, Cdc37, Cdc42, Cdc42bpa, Cdc42bpb, Cdc42ep1, Cdc42ep2, Cdc42ep4, Cep97, Cftr, Chn1, Chn2, Cit, Ckap4, Ckb, Cltc, Cops2, Cops4, Cpd, Cpne8, Cpsf7, Csk, Cul3, Cyba, Cybb, Cyfip1, Cyfip2, D3ZKC8, D3ZR63, Daam1, Dbt, Ddrgk1, Ddx39b, Ddx4, Def6, Depdc1b, Diaph1, Diaph3, Dlc1, Dlg5, Dnmbp, Dock10, Dock11, Dock2, Dock3, Dock4, Dock5, Dock6, Dock7, Dock8, Dsg1, Dsg2, Dsp, Dst, Ect2, Elmo2, Emc3, Emd, Epha2, Epsti1, Esyt1, F1LU76, F7EUE3, Faf2, Fam135a, Fam13a, Fam13b, Fam169a, Fam91a1, Farp1, Farp2, Fermt2, Fgd1, Fgd2, Fgd3, Fgd4, Fgd5, Flot1, Flot2, Fmnl1, Fmnl2, Fmnl3, Fnbp1, Frs2, Frs3, G3V7Q7, Garre1, Git1, Git2, Gja1, Gmip, Gna13, Golga3, Gopc, Gps1, Grb2, Grb7, Hgs, Hmox2, Hnrnpc, Hsp90aa1, Hsp90ab1, Hspe1, Iqgap2, Iqgap3, Itgb1, Itsn1, Itsn2, Jag1, Jup, Kalrn, Kidins220, Kif14, Ktn1, Lamtor1, Lbr, Lck, Letm1, Lman1, Lmnb1, Maco1, Map3k11, Mcam, Mcf2, Mcf2l, Mpp7, Msi2, Mtmr1, Mtr, Mtx1, Muc13, Myo6, Myo9a, Myo9b, Ncf1, Ncf2, Ncf4, Nck1, Nck2, Nckap1, Nckap1l, Ndufa5, Ndufs3, Net1, Ngef, Nipsnap2, Nisch, Nox1, Nox3, Noxa1, Noxo1, Nsfl1c, Nudc, Obscn, Ocrl, Ophn1, Pak1, Pak2, Pak3, Pak4, Pak5, Pak6, Pard6a, Pard6b, Pde5a, Peak1, Pgrmc2, Phip, Picalm, Pik3ca, Pik3r1, Pik3r2, Pik3r3, Pkn1, Pkn2, Pld1, Pld2, Plekhg1, Plekhg2, Plekhg3, Plekhg5, Plekhg6, Plxna1, Plxnd1, Prag1, Prex1, Prex2, Ptk2b, Ptpn13, Q0VGK8, Q5M860, Q68HB8, Q6AXW2, Q7TQ24, Rab7a, Rac1, Rac2, Rac3, Racgap1, Ralbp1, Ralgapa1, Rapgef1, Rasal2, Rasgrf2, Rbbp6, Rbmx, Rhoa, Rhob, Rhobtb1, Rhobtb2, Rhoc, Rhof, Rhog, Rhoh, Rhoj, Rhoq, Rhou, Rhov, Rhpn1, Rhpn2, Rnd1, Rnd2, Rnd3, Rnf20, Rock1, Rock2, Rras2, Rtkn, Sack1b, Samm50, Scfd1, Scrib, Sema4f, Senp1, Sh3bp1, Sh3rf1, Shmt2, Slc1a5, Slc4a7, Slitrk3, Slitrk5, Slk, Snap23, Sos1, Sos2, Sowahc, Spata13, Spen, Sptan1, Sptbn1, Srgap1, Srgap2, Srgap3, Srrm1, Stam, Stam2, Stard13, Stard8, Stbd1, Steap3, Stip1, Stk10, Stk38, Stmn2, Stom, Stx5, Swap70, Syde1, Syde2, Tagap, Taok3, Tex2, Tfrc, Tiam1, Tiam2, Tjp2, Tmem59, Tmem87a, Tnfaip1, Tor1aip1, Tpm4, Tra2b, Trio, Trip10, Tuba1b, Twf1, Txnl1, Uaca, Ubxn11, Usp9x, Vamp3, Vangl2, Vapb, Vav1, Vav2, Vav3, Vcp, Vim, Vma22, Vrk2, Wasf1, Wasf2, Wasf3, Wdr11, Wdr6, Wwp2, Ykt6, Zap70, Zfp512b